Organism: Homo sapiens

Components:
NEDD8-MDP1 (UniProt E9PL57)
MDP1 (Magnesium-dependent phosphatase 1, UniProt Q86V88)
SLC25A32 (Solute carrier family 25 member 32, UniProt Q9H2D1)

hu.MAP: huMAP3_15188.1
Evidence: machine learning method evidence used in automatic assertion (ECO:0008004)

Complex: Predicted complex MDP1-NEDD8-MDP1-SLC25A32
Complex Portal accession: CPX-21389